Gluconeogenesis in Salipiger marinus

Class: Carbohydrate biosynthesis. Proteins placed by automatic annotation (unreviewed entries).

Member: glucose-6-phosphate isomerase (EC 5.3.1.9). Genes: pgi (SAMN04487993_1009152, A0A1G8N491)
  alpha-D-glucose 6-phosphate = beta-D-fructose 6-phosphate [RHEA:11816]
Member: triose-phosphate isomerase (EC 5.3.1.1). Genes: tpiA (SAMN04487993_101113, A0A1G8NV71)
  D-glyceraldehyde 3-phosphate = dihydroxyacetone phosphate [RHEA:18585]
Member: phosphoenolpyruvate carboxykinase (ATP) (EC 4.1.1.49). Genes: pckA (SAMN04487993_1001132, A0A1G8I056)
  oxaloacetate + ATP = phosphoenolpyruvate + ADP + CO2 [RHEA:18617]
Member: pyruvate carboxylase (EC 6.4.1.1). Genes: SAMN04487993_101473 (A0A1G8Q3G8)
  hydrogencarbonate + pyruvate + ATP = oxaloacetate + ADP + phosphate + H(+) [RHEA:20844]
